# Lipoic acid metabolism - Pseudomonas pergaminensis
KEGG pathway ppeg00785
Organism: Pseudomonas pergaminensis (Prokaryotes > Bacteria > other Gammaproteobacteria > Pseudomonas)
Genes are placed on KEGG's reference pathway by orthology. The organism may not use every step.
Only part of this genome's gene assignments is listed here.
Class: Metabolism > Metabolism of cofactors and vitamins

Pyruvate oxidation, pyruvate => acetyl-CoA (module M00307, complete in this genome):
(1) Pyruvate + Thiamin diphosphate => 2-(alpha-Hydroxyethyl)thiamine diphosphate. Pyruvate + Thiamin diphosphate <=> 2-(alpha-Hydroxyethyl)thiamine diphosphate + CO2 (R00014, EC 1.2.4.1). Catalysed by pyruvate dehydrogenase E1 component: aceE (KUA23_02355), mdeB (KUA23_13065), aceE (KUA23_19350).
(2) 2-(alpha-Hydroxyethyl)thiamine diphosphate + Enzyme N6-(lipoyl)lysine <=> [Dihydrolipoyllysine-residue acetyltransferase] S-acetyldihydrolipoyllysine + Thiamin diphosphate (R03270, EC 1.2.4.1). Catalysed by pyruvate dehydrogenase E1 component: aceE, mdeB.
(3) [Dihydrolipoyllysine-residue acetyltransferase] S-acetyldihydrolipoyllysine => Acetyl-CoA + Enzyme N6-(dihydrolipoyl)lysine. Acetyl-CoA + Enzyme N6-(dihydrolipoyl)lysine <=> CoA + [Dihydrolipoyllysine-residue acetyltransferase] S-acetyldihydrolipoyllysine (R02569, EC 2.3.1.12). Catalysed by pyruvate dehydrogenase E2 component (dihydrolipoyllysine-residue acetyltransferase): aceF (KUA23_02350), KUA23_11970.
Alternative to steps 1-3: Pyruvate => Acetyl-CoA. Pyruvate + CoA + NAD+ <=> Acetyl-CoA + CO2 + NADH + H+ (R00209, EC 1.2.1.104). Catalysed by pyruvate dehydrogenase E1 component: aceE, mdeB; dihydrolipoyl dehydrogenase: lpdA (KUA23_09415), lpdA (KUA23_19590); pyruvate dehydrogenase E2 component (dihydrolipoyllysine-residue acetyltransferase): aceF, KUA23_11970.
(4) Enzyme N6-(dihydrolipoyl)lysine <=> Enzyme N6-(lipoyl)lysine. Enzyme N6-(dihydrolipoyl)lysine + NAD+ <=> Enzyme N6-(lipoyl)lysine + NADH + H+ (R07618, EC 1.8.1.4). Catalysed by dihydrolipoyl dehydrogenase: lpdA.

Lipoic acid biosynthesis, plants and bacteria, octanoyl-ACP => dihydrolipoyl-E2/H (module M00881, complete in this genome):
(1) Octanoyl-[acp] => [Lipoyl-carrier protein E2]-N6-octanoyl-L-lysine. Octanoyl-[acp] + Lipoyl-carrier protein E2 <=> [Lipoyl-carrier protein E2]-N6-octanoyl-L-lysine + Acyl-carrier protein (R12427, EC 2.3.1.181). Catalysed by lipoyl(octanoyl) transferase: lipB (KUA23_26390).
(2) [Lipoyl-carrier protein E2]-N6-octanoyl-L-lysine => Enzyme N6-(dihydrolipoyl)lysine. [Lipoyl-carrier protein E2]-N6-octanoyl-L-lysine + [Fe-S] cluster scaffold protein carrying a [4Fe-4S]2+ cluster + 2 S-Adenosyl-L-methionine + 2 Reduced [2Fe-2S] ferredoxin + 8 H+ <=> Enzyme N6-(dihydrolipoyl)lysine + [Fe-S] cluster scaffold protein + 2 Hydrogen sulfide + 4 Fe2+ + 2 L-Methionine + 2 5'-Deoxyadenosine + 2 Oxidized [2Fe-2S] ferredoxin (R12423, EC 2.8.1.8). Catalysed by lipoyl synthase: lipA (KUA23_26385).
(3) From the substrate of step 1: Octanoyl-[acp] => [Glycine cleavage system H]-N6-octanoyl-L-lysine. Octanoyl-[acp] + Glycine cleavage system H <=> [Glycine cleavage system H]-N6-octanoyl-L-lysine + Acyl-carrier protein (R12428, EC 2.3.1.181). Catalysed by lipoyl(octanoyl) transferase: lipB.
(4) [Glycine cleavage system H]-N6-octanoyl-L-lysine => Dihydrolipoylprotein. [Glycine cleavage system H]-N6-octanoyl-L-lysine + [Fe-S] cluster scaffold protein carrying a [4Fe-4S]2+ cluster + 2 S-Adenosyl-L-methionine + 2 Reduced [2Fe-2S] ferredoxin + 8 H+ <=> Dihydrolipoylprotein + [Fe-S] cluster scaffold protein + 2 Hydrogen sulfide + 4 Fe2+ + 2 L-Methionine + 2 5'-Deoxyadenosine + 2 Oxidized [2Fe-2S] ferredoxin (R12424, EC 2.8.1.8). Catalysed by lipoyl synthase: lipA.

Glycine cleavage system (module M00621, complete in this genome):
(1) Glycine + Lipoylprotein <=> [Protein]-S8-aminomethyldihydrolipoyllysine + CO2 (R03425, EC 1.4.4.2). Catalysed by glycine cleavage system P protein (glycine dehydrogenase): gcvP (KUA23_24030).
(2) [Protein]-S8-aminomethyldihydrolipoyllysine + Tetrahydrofolate <=> Dihydrolipoylprotein + 5,10-Methylenetetrahydrofolate + Ammonia (R04125, EC 2.1.2.10). Catalysed by glycine cleavage system T protein (aminomethyltransferase): gcvT (KUA23_24040), gcvT (KUA23_28745).
(3) Dihydrolipoylprotein <=> Lipoylprotein. Dihydrolipoylprotein + NAD+ <=> Lipoylprotein + NADH + H+ (R03815, EC 1.8.1.4). Catalysed by dihydrolipoyl dehydrogenase: lpdA.
(4) From the substrate of step 2: Glycine + Tetrahydrofolate => Ammonia + 5,10-Methylenetetrahydrofolate. Glycine + Tetrahydrofolate + NAD+ <=> 5,10-Methylenetetrahydrofolate + Ammonia + CO2 + NADH + H+ (R01221, EC 1.4.1.27). Catalysed by glycine cleavage system P protein (glycine dehydrogenase): gcvP; dihydrolipoyl dehydrogenase: lpdA; glycine cleavage system T protein (aminomethyltransferase): gcvT; glycine cleavage system H protein: gcvH (KUA23_24025), gcvH (KUA23_28740).

Further reactions:
Links Enzyme N6-(dihydrolipoyl)lysine + 2-Methylpropanoyl-CoA and [Dihydrolipoyllysine-residue (2-methylpropanoyl)transferase] S-(2-methylpropanoyl)dihydrolipoyllysine. 2-Methylpropanoyl-CoA + Enzyme N6-(dihydrolipoyl)lysine <=> CoA + [Dihydrolipoyllysine-residue (2-methylpropanoyl)transferase] S-(2-methylpropanoyl)dihydrolipoyllysine (R02662, EC 2.3.1.168). Catalysed by 2-oxoisovalerate dehydrogenase E2 component (dihydrolipoyl transacylase): KUA23_19585.
Links Enzyme N6-(dihydrolipoyl)lysine + (S)-2-Methylbutanoyl-CoA and [Dihydrolipoyllysine-residue (2-methylpropanoyl)transferase] S-(2-methylbutanoyl)dihydrolipoyllysine. (S)-2-Methylbutanoyl-CoA + Enzyme N6-(dihydrolipoyl)lysine <=> CoA + [Dihydrolipoyllysine-residue (2-methylpropanoyl)transferase] S-(2-methylbutanoyl)dihydrolipoyllysine (R03174, EC 2.3.1.168). Catalysed by 2-oxoisovalerate dehydrogenase E2 component (dihydrolipoyl transacylase): KUA23_19585.
Links Enzyme N6-(dihydrolipoyl)lysine + 3-Methylbutanoyl-CoA and [Dihydrolipoyllysine-residue (2-methylpropanoyl)transferase] S-(3-methylbutanoyl)dihydrolipoyllysine. 3-Methylbutanoyl-CoA + Enzyme N6-(dihydrolipoyl)lysine <=> CoA + [Dihydrolipoyllysine-residue (2-methylpropanoyl)transferase] S-(3-methylbutanoyl)dihydrolipoyllysine (R04097, EC 2.3.1.168). Catalysed by 2-oxoisovalerate dehydrogenase E2 component (dihydrolipoyl transacylase): KUA23_19585.
[Dihydrolipoyllysine-residue succinyltransferase] S-glutaryldihydrolipoyllysine => Enzyme N6-(dihydrolipoyl)lysine + Glutaryl-CoA. Glutaryl-CoA + Enzyme N6-(dihydrolipoyl)lysine <=> CoA + [Dihydrolipoyllysine-residue succinyltransferase] S-glutaryldihydrolipoyllysine (R02571, EC 2.3.1.61). Catalysed by 2-oxoglutarate dehydrogenase E2 component (dihydrolipoamide succinyltransferase): odhB (KUA23_09410).
[Dihydrolipoyllysine-residue succinyltransferase] S-succinyldihydrolipoyllysine => Succinyl-CoA + Enzyme N6-(dihydrolipoyl)lysine. Succinyl-CoA + Enzyme N6-(dihydrolipoyl)lysine <=> CoA + [Dihydrolipoyllysine-residue succinyltransferase] S-succinyldihydrolipoyllysine (R02570, EC 2.3.1.61). Catalysed by 2-oxoglutarate dehydrogenase E2 component (dihydrolipoamide succinyltransferase): odhB.

Modules complete in this genome:
Glycine cleavage system (M00621)
Pyruvate oxidation, pyruvate => acetyl-CoA (M00307)
Lipoic acid biosynthesis, plants and bacteria, octanoyl-ACP => dihydrolipoyl-E2/H (M00881)
